# Folate transport and metabolism - Thermotomaculum hydrothermale
KEGG pathway thyd04981
Organism: Thermotomaculum hydrothermale (Prokaryotes > Bacteria > Acidobacteriota > Thermotomaculum)
The steps and any description are KEGG's general ones. This genome's genes are matched to them by orthology.
Class: Organismal Systems > Digestive system

## Genes
  glyA (TTHT_1614): glycine hydroxymethyltransferase [K00600; EC 2.1.2.1]
  metH (TTHT_0779): 5-methyltetrahydrofolate--homocysteine methyltransferase [K00548; EC 2.1.1.13]
